Organism: Elaeis guineensis
Source: MapMan bin assignment (PLAZA 5.0)

Genes assigned to this bin (2):
- p5.00_sc00141_p0012
- p5.00_sc00048_p0030

MapMan bin: Cell cycle organisation > mitosis and meiosis > metaphase to anaphase transition > Anaphase-Promoting Complex/Cyclosome (APC/C)-dependent ubiquitination > activator protein (CDC20)
Identifier: 13.3.3.1.4
Parent bin: Cell cycle organisation > mitosis and meiosis > metaphase to anaphase transition > Anaphase-Promoting Complex/Cyclosome (APC/C)-dependent ubiquitination
